Isopentenyl diphosphate biosynthesis via mevalonate pathway in Eragrostis curvula

Class: Isoprenoid biosynthesis. Proteins placed by automatic annotation (unreviewed entries).

Sub-pathway: isopentenyl diphosphate from (R)-mevalonate
Step 1 of 3: mevalonate kinase (EC 2.7.1.36). Genes: EJB05_30359 (A0A5J9UAV5)
  (R)-mevalonate + ATP = (R)-5-phosphomevalonate + ADP + H(+) [RHEA:17065]

Not placed at a step:
Other members. Genes: EJB05_15614 (A0A5J9VCY5), EJB05_07316 (A0A5J9WHE8)
